Phospholipid metabolism in Microbacterium aurantiacum

Class: Lipid metabolism. Proteins placed by automatic annotation (unreviewed entries).

Other members. Genes: XI38_06655 (A0A0M9VL99)
